Organism: Chryseobacterium soldanellicola. Proteins placed by automatic annotation (unreviewed entries).

Member: beta-ketoacyl-[acyl-carrier-protein] synthase III (EC 2.3.1.180). Genes: fabH (SAMN05421664_2115, A0A1H1CVC4), fabH (SAMN05421664_3149, A0A1H1FMQ4)
  malonyl-[ACP] + acetyl-CoA + H(+) = 3-oxobutanoyl-[ACP] + CO2 + CoA [RHEA:12080]
Member: 3-oxoacyl-[acyl-carrier-protein] reductase (EC 1.1.1.100). Genes: SAMN05421664_1592 (A0A1H1AW74)
  a (3R)-hydroxyacyl-[ACP] + NADP(+) = a 3-oxoacyl-[ACP] + NADPH + H(+) [RHEA:17397]
Member: beta-ketoacyl-[acyl-carrier-protein] synthase I (EC 2.3.1.41); beta-ketoacyl-[acyl-carrier-protein] synthase II (EC 2.3.1.179). Genes: SAMN05421664_1381 (A0A1H1AFG5), SAMN05421664_2759 (A0A1H1E2A7)
  a fatty acyl-[ACP] + malonyl-[ACP] + H(+) = a 3-oxoacyl-[ACP] + holo-[ACP] + CO2 [RHEA:22836]
  (9Z)-hexadecenoyl-[ACP] + malonyl-[ACP] + H(+) = 3-oxo-(11Z)-octadecenoyl-[ACP] + holo-[ACP] + CO2 [RHEA:55040]
Other members. Genes: acpP (SAMN05421664_2758, A0A1H1E265), SAMN05421664_2836 (A0A1H1EA39)

Pathway: fatty acid biosynthesis (lipid metabolism) in Chryseobacterium soldanellicola.
